A KEGG organism pathway
Organism: Bacteroides parvus (Prokaryotes > Bacteria > Bacteroidota > Bacteroides)
Derived from the reference map by orthology, which does not show that the pathway is active here.

[Genes]
* JXR92_001265: glucosylceramidase [K01201; EC 3.2.1.45]
* JXR92_000505: glycoside hydrolase family 2 [K01195; EC 3.2.1.31]
* JXR92_009980: beta galactosidase jelly roll domain-containing protein [K01195; EC 3.2.1.31]
* JXR92_002300: alpha-L-fucosidase [K01206; EC 3.2.1.51]
* JXR92_008530: alpha-L-fucosidase [K01206; EC 3.2.1.51]
* JXR92_000285: glycoside hydrolase family 20 protein [K12373; EC 3.2.1.52]
* JXR92_006235: beta-N-acetylhexosaminidase [K12373; EC 3.2.1.52]
* JXR92_008745: glycoside hydrolase family 20 protein [K12373; EC 3.2.1.52]
* JXR92_016695: carbohydate-binding domain-containing protein [K12373; EC 3.2.1.52]
* JXR92_015380: glycoside hydrolase family 2 protein [K01192; EC 3.2.1.25]
* JXR92_016775: beta-N-acetylglucosaminidase domain-containing protein [K01197; EC 3.2.1.35]

Name of this pathway: Lysosome - Bacteroides parvus
KEGG pathway bhum04142
Class: Cellular Processes > Transport and catabolism
